Pathway: Cardiac muscle contraction - Haliaeetus albicilla (white-tailed eagle)
KEGG pathway hald04260
Organism: Haliaeetus albicilla (white-tailed eagle) (Eukaryotes > Animals > Birds > Accipitriformes)
Genes are placed on KEGG's reference pathway by orthology. The organism may not use every step.
Class: Organismal Systems > Circulatory system

## Interactions and regulation (reference wiring, genes placed by orthology)
The complex of TRDN + ASPH + RYR2 binds CASQ2.
Calcium cation binds TNNC1.
TNNC1 binds TNNT2.
TNNT2 binds TPM1/TPM3/TPM4.
TPM1/TPM3/TPM4 binds ACTC1/104320391 [ACTC1].
ACTC1/104320391 [ACTC1] binds MYL2/MYL3/MYL4.
Calcium cation dissociates from TNNC1.
TNNT2 binds TNNC1.
ACTC1/104320391 [ACTC1] dissociates from MYL2/MYL3/MYL4.

## Genes
CACNA1C (104325178): LOW QUALITY PROTEIN: voltage-dependent L-type calcium channel subunit alpha-1C-like [K04850]
CACNA1S (104323775): voltage-dependent L-type calcium channel subunit alpha-1S [K04857]
CACNB2 (104321712): voltage-dependent L-type calcium channel subunit beta-2 [K04863]
CACNB4 (104316713): voltage-dependent L-type calcium channel subunit beta-4 [K04865]
CACNA2D1 (104321678): voltage-dependent calcium channel subunit alpha-2/delta-1 [K04858]
CACNA2D3 (104321924): voltage-dependent calcium channel subunit alpha-2/delta-3 [K04860]
CACNA2D4 (104314891): voltage-dependent calcium channel subunit alpha-2/delta-4-like [K04861]
CACNG1 (104323171): voltage-dependent calcium channel gamma-1 subunit [K04866]
CACNG4 (104314846): LOW QUALITY PROTEIN: voltage-dependent calcium channel gamma-4 subunit-like [K04869]
CACNG5 (104318371): LOW QUALITY PROTEIN: voltage-dependent calcium channel gamma-5 subunit [K04870]
RYR2 (104321293): ryanodine receptor 2 [K04962]
ASPH (104314539): aspartyl/asparaginyl beta-hydroxylase [K00476; EC 1.14.11.16]
CASQ2 (104317983): calsequestrin-2 [K23445]
TRDN (104318165): triadin [K23449]
ATP2A2 (104323596): LOW QUALITY PROTEIN: sarcoplasmic/endoplasmic reticulum calcium ATPase 2-like [K05853; EC 7.2.2.10]
TNNC1 (104312015): troponin C, slow skeletal and cardiac muscles [K05865]
TNNT2 (104315845): LOW QUALITY PROTEIN: troponin T, cardiac muscle [K12045]
TPM1 (104311661): tropomyosin alpha-4 chain-like [K10373]
TPM3 (104312192): tropomyosin alpha-3 chain isoform X1 [K09290]
TPM4 (104318607): tropomyosin alpha-1 chain-like [K10375]
ACTC1 (104325481): actin, alpha cardiac muscle 1 [K12314]
104320391: actin, alpha skeletal muscle B-like isoform X1 [K12314]
MYL2 (104316991): myosin regulatory light chain 2A, cardiac muscle isoform [K10351]
MYL3 (104314702): myosin light chain 1, cardiac muscle [K12749]
MYL4 (104319928): myosin light chain, embryonic [K12750]
UQCRFS1 (104316365): cytochrome b-c1 complex subunit Rieske, mitochondrial [K00411; EC 7.1.1.8]
UQCRC1 (104323718): cytochrome b-c1 complex subunit 1, mitochondrial [K00414]
UQCRC2 (104310704): cytochrome b-c1 complex subunit 2, mitochondrial [K00415]
UQCRH (104312869): LOW QUALITY PROTEIN: cytochrome b-c1 complex subunit 6, mitochondrial-like [K00416]
UQCRB (104313585): cytochrome b-c1 complex subunit 7 [K00417]
UQCRQ (104317350): cytochrome b-c1 complex subunit 8 isoform X1 [K00418]
UQCR11 (104317057): cytochrome b-c1 complex subunit 10 [K00420]
COX4I1 (104324599): cytochrome c oxidase subunit 4 isoform 1, mitochondrial [K02263]
COX5A (104320351): cytochrome c oxidase subunit 5A, mitochondrial isoform X1 [K02264]
COX6A1 (104312507): cytochrome c oxidase subunit 6A1, mitochondrial [K02266]
COX6C (104312388): cytochrome c oxidase subunit 6C [K02268]
COX7A2 (104313910): cytochrome c oxidase subunit 7A2, mitochondrial-like [K02270]
COX7A2L (104320998): cytochrome c oxidase subunit 7A-related protein, mitochondrial [K02270]
COX7B (104315366): cytochrome c oxidase subunit 7B, mitochondrial [K02271]
COX7C (104311955): cytochrome c oxidase subunit 7C, mitochondrial [K02272]
SLC8A3 (104320256): sodium/calcium exchanger 3 [K05849]
SLC8A1 (104315803): sodium/calcium exchanger 1 [K05849]
SLC9A6 (104315975): sodium/hydrogen exchanger 6 [K12041]
SLC9A7 (104323231): sodium/hydrogen exchanger 7 [K12041]
ATP1A1 (104320232): sodium/potassium-transporting ATPase subunit alpha-1 [K01539; EC 7.2.2.13]
ATP1B3 (104325433): sodium/potassium-transporting ATPase subunit beta-3 [K01540]
ATP1B4 (104316825): protein ATP1B4 [K01540]
ATP1B1 (104312965): sodium/potassium-transporting ATPase subunit beta-1 [K01540]
SLC9A1 (104313135): LOW QUALITY PROTEIN: sodium/hydrogen exchanger 1 [K05742]
